# Polycomb repressive complex - Fomitiporia mediterranea
KEGG pathway fme03083
Organism: Fomitiporia mediterranea (Eukaryotes > Fungi > Basidiomycetes > Agaricomycetes)
Derived from the reference map by orthology, which does not show that the pathway is active here.
Class: Genetic Information Processing > Chromosome

Genes:
FOMMEDRAFT_155255: WD40 repeat-like protein [K11462]
FOMMEDRAFT_95776: histone acetyltransferase type B subunit 2 [K10752]
FOMMEDRAFT_167243: TPR-like protein [K09667; EC 2.4.1.255]
FOMMEDRAFT_21478: hypothetical protein [K09404]
FOMMEDRAFT_143656: ubiquitin-conjugating enzyme E2 [K06689; EC 2.3.2.23]
FOMMEDRAFT_24276: ubiquitin-conjugating enzyme E2 4 [K06689; EC 2.3.2.23]
FOMMEDRAFT_26674: ubiquitin-protein ligase [K03094]
FOMMEDRAFT_109545: cysteine proteinase [K11838; EC 3.4.19.12]
FOMMEDRAFT_102788: hypothetical protein [K03115]
FOMMEDRAFT_141826: hypothetical protein [K03115]
FOMMEDRAFT_108323: WD40 repeat-like protein [K11805]
FOMMEDRAFT_96218: hypothetical protein [K14827]
FOMMEDRAFT_121682: WD40 repeat-containing protein [K14963]
FOMMEDRAFT_74055: WD40 repeat-like protein [K14963]
FOMMEDRAFT_126875: hypothetical protein [K06067; EC 3.5.1.98]
FOMMEDRAFT_81600: hypothetical protein [K06067; EC 3.5.1.98]
FOMMEDRAFT_88894: histone deacetylase complex, catalytic component RPD3 [K06067; EC 3.5.1.98]
